Organism: Seleniivibrio woodruffii. Proteins placed by automatic annotation (unreviewed entries).

Sub-pathway: L-methionine from S-methyl-5-thio-alpha-D-ribose 1-phosphate
Step 1 of 6: S-methyl-5-thioribose-1-phosphate isomerase (EC 5.3.1.23). Genes: mtnA (C8D98_0022, A0A4R1KC51)
  5-(methylsulfanyl)-alpha-D-ribose 1-phosphate = 5-(methylsulfanyl)-D-ribulose 1-phosphate [RHEA:19989]

Pathway: L-methionine biosynthesis via salvage pathway (amino-acid biosynthesis) in Seleniivibrio woodruffii.
